Asparagine biosynthesis in Allomuricauda ruestringensis DSM 13258

Genome GCF_000224085.1 (Bacteroidota); 1 of 2 orthologous groups present.

- AsnB, Asparagine synthetase B (glutamine-hydrolyzing) (COG0367; EC 6.3.5.4): MURRU_RS02500 (WP_014031842.1, 556 aa)
  L-aspartate + L-glutamine + ATP + H2O = L-asparagine + L-glutamate + AMP + diphosphate + H(+)
Not found in this genome: AsnA (COG2502)
